Transferases: transferring aldehyde or ketonic groups (EC 2.2) in the metabolic network bigg_iPC815 of Yersinia pestis

- Transketolase (TKT1): alpha-D-ribofuranose 5-phosphate + D-xylulose 5-phosphate <=> glyceraldehyde 3-phosphate + D-sedoheptulose 7-phosphate [cytoplasm]. Genes: YPO0926. EC 2.2.1.1
- Acetolactate synthase (ACLS): H(+) + 2 pyruvate => (2S)-2-acetolactate + CO2 [cytoplasm]. Genes: YPO2294 and YPO2293. EC 2.2.1.6
- 2-aceto-2-hydroxybutanoate synthase (ACHBS): 2-oxobutanoate + H(+) + pyruvate => CO2 + (S)-2-ethyl-2-hydroxy-3-oxobutanoate [cytoplasm]. Genes: YPO2294 and YPO2293. EC 2.2.1.6
- Transketolase (TKT2): beta-D-fructose 6-phosphate + glyceraldehyde 3-phosphate <=> D-xylulose 5-phosphate + 2 H(+) + D-erythrose 4-phosphate [cytoplasm]. Genes: YPO0926. EC 2.2.1.1
- Transaldolase (TALA): beta-D-fructose 6-phosphate + 2 H(+) + D-erythrose 4-phosphate <=> glyceraldehyde 3-phosphate + D-sedoheptulose 7-phosphate [cytoplasm]. Genes: YPO0463. EC 2.2.1.2
- 1-deoxy-D-xylulose 5-phosphate synthase (DXPS): glyceraldehyde 3-phosphate + pyruvate => CO2 + H(+) + 1-deoxy-D-xylulose 5-phosphate [cytoplasm]. Genes: YPO3177. EC 2.2.1.7
